CDP-diacylglycerol biosynthesis in Azospirillum oryzae

Class: Phospholipid metabolism. Proteins placed by automatic annotation (unreviewed entries).

Sub-pathway: CDP-diacylglycerol from sn-glycerol 3-phosphate
Step 3 of 3: phosphatidate cytidylyltransferase (EC 2.7.7.41). Genes: HUE56_18245 (A0A6N1ALS3)
  a 1,2-diacyl-sn-glycero-3-phosphate + CTP + H(+) = a CDP-1,2-diacyl-sn-glycerol + diphosphate [RHEA:16229]
